LPS lipid A biosynthesis in Jeotgalibaca arthritidis

Class: Bacterial outer membrane biogenesis. Proteins placed by automatic annotation (unreviewed entries).

Member: UDP-N-acetylglucosamine diphosphorylase (EC 2.7.7.23); glucosamine-1-phosphate N-acetyltransferase (EC 2.3.1.157). Genes: glmU (G7057_03080, A0A6G7K8I2)
  N-acetyl-alpha-D-glucosamine 1-phosphate + UTP + H(+) = UDP-N-acetyl-alpha-D-glucosamine + diphosphate [RHEA:13509]
  alpha-D-glucosamine 1-phosphate + acetyl-CoA = N-acetyl-alpha-D-glucosamine 1-phosphate + CoA + H(+) [RHEA:13725]
